Organism: Pilimelia terevasa. Proteins placed by automatic annotation (unreviewed entries).

Sub-pathway: carbamoyl phosphate from bicarbonate
Step 1 of 1: carbamoyl-phosphate synthase (glutamine-hydrolyzing) (EC 6.3.5.5). Genes: carA (GCM10010124_17220, A0A8J3BK35)
  hydrogencarbonate + L-glutamine + 2 ATP + H2O = carbamoyl phosphate + L-glutamate + 2 ADP + phosphate + 2 H(+) [RHEA:18633]
  L-glutamine + H2O = L-glutamate + NH4(+) [RHEA:15889]
Step 1 of 1: carbamoyl-phosphate synthase (glutamine-hydrolyzing) (EC 6.3.5.5); carbamoyl-phosphate synthase (ammonia) (EC 6.3.4.16). Genes: carB (GCM10010124_17210, A0A8J3FGK9)
  hydrogencarbonate + L-glutamine + 2 ATP + H2O = carbamoyl phosphate + L-glutamate + 2 ADP + phosphate + 2 H(+) [RHEA:18633]
  hydrogencarbonate + NH4(+) + 2 ATP = carbamoyl phosphate + 2 ADP + phosphate + 2 H(+) [RHEA:18029]

Sub-pathway: L-arginine from L-ornithine and carbamoyl phosphate
Step 2 of 3: argininosuccinate synthase (EC 6.3.4.5). Genes: argG (GCM10010124_16900, A0A8J3BMF1)
  L-citrulline + L-aspartate + ATP = 2-(N(omega)-L-arginino)succinate + AMP + diphosphate + H(+) [RHEA:10932]
Step 3 of 3: argininosuccinate lyase (EC 4.3.2.1). Genes: argH (GCM10010124_16890, A0A8J3BIM9)
  2-(N(omega)-L-arginino)succinate = fumarate + L-arginine [RHEA:24020]

Not placed at a step:
Other members. Genes: argH (GCM10010124_14070, A0A8J3BHM3), argR (GCM10010124_16910, A0A8J3BP27)

Pathway: L-arginine biosynthesis (amino-acid biosynthesis) in Pilimelia terevasa.
